MapMan bin: Cell wall organisation > lignin > monolignol conjugation and polymerization > p-coumaroyl-CoA:monolignol transferase (PMT)
Species: Gossypium hirsutum
Database: MapMan bin assignment (PLAZA 5.0)
Identifier: 21.6.2.1
Parent bin: Cell wall organisation > lignin > monolignol conjugation and polymerization

Genes assigned to this bin (1):
- Gohir.D11G109000
